Organism: Cercocebus atys. Proteins placed by automatic annotation (unreviewed entries).

Sub-pathway: succinyl-CoA from propanoyl-CoA
Step 1 of 3: propionyl-CoA carboxylase (EC 6.4.1.3). Genes: ENSCATG00000034177.1 (A0A2K5M7A9)
  propanoyl-CoA + hydrogencarbonate + ATP = (S)-methylmalonyl-CoA + ADP + phosphate + H(+) [RHEA:23720]
  butanoyl-CoA + hydrogencarbonate + ATP = (2S)-ethylmalonyl-CoA + ADP + phosphate + H(+) [RHEA:59520]

Pathway: propanoyl-CoA degradation (metabolic intermediate metabolism) in Cercocebus atys.
